Organism: Amborella trichopoda
Source: MapMan bin assignment (PLAZA 5.0)

Genes assigned to this bin (1):
- ATR1159G019

MapMan bin: Lipid metabolism > glycerolipid biosynthesis > phosphatidate > endoplasmic reticulum phosphatidate biosynthesis > glycerol-3-phosphate acyltransferase (GPAT9)
Identifier: 5.2.1.2.3
Parent bin: Lipid metabolism > glycerolipid biosynthesis > phosphatidate > endoplasmic reticulum phosphatidate biosynthesis
